Organism: Bacteroides graminisolvens DSM 19988 = JCM 15093. Proteins placed by automatic annotation (unreviewed entries).

Member: UDP-glucose 4-epimerase (EC 5.1.3.2). Genes: JCM15093_602 (A0A069CZL7)
  UDP-alpha-D-glucose = UDP-alpha-D-galactose [RHEA:22168]

Pathway: galactose metabolism (carbohydrate metabolism) in Bacteroides graminisolvens DSM 19988 = JCM 15093.
